Organism: Cyanidioschyzon merolae
Source: MapMan bin assignment (Mercator4 X4, Ensembl Plants 39)

LDL/KDM1 (1):
- CYME_CMO104C (flavin-containing amine oxidase)

MapMan bin: Chromatin organisation > histone modifications > histone lysine methylation/demethylation > AOD group histone demethylase activities
Identifier: 12.3.3.8
Parent bin: Chromatin organisation > histone modifications > histone lysine methylation/demethylation
Child terms with annotated genes: Chromatin organisation > histone modifications > histone lysine methylation/demethylation > AOD group histone demethylase activities > LDL/KDM1 lysine-specific demethylase (1)
